PpGpp biosynthesis in Pantoea rodasii

Class: Purine metabolism. Proteins placed by automatic annotation (unreviewed entries).

Sub-pathway: ppGpp from GDP
Step 1 of 1: guanosine-3',5'-bis(diphosphate) 3'-diphosphatase (EC 3.1.7.2). Genes: PRCB_12705 (A0A2M9WCF7)
  guanosine 3',5'-bis(diphosphate) + H2O = GDP + diphosphate + H(+) [RHEA:14253]

Sub-pathway: ppGpp from GTP
Step 2 of 2: guanosine-5'-triphosphate,3'-diphosphate diphosphatase (EC 3.6.1.40). Genes: gppA (PRCB_09625, A0A2M9WDP8)
  guanosine 3'-diphosphate 5'-triphosphate + H2O = guanosine 3',5'-bis(diphosphate) + phosphate + H(+) [RHEA:13073]
